# RNA biosynthesis > transcriptional regulation > C2C2 transcription factor superfamily

Organism: Trifolium pratense
Source: MapMan bin assignment (PLAZA 5.0)

RNA biosynthesis > transcriptional regulation > C2C2 transcription factor superfamily > transcription factor (BBX-DBB) (8):
- TPR.G31194
- TPR.G13101
- TPR.G16223
- TPR.G32196
- TPR.G3199
- TPR.G18858
- TPR.G2368
- TPR.G34204

RNA biosynthesis > transcriptional regulation > C2C2 transcription factor superfamily > transcription factor (BBX-CO) (14):
- TPR.G29711
- TPR.G13847
- TPR.G5295
- TPR.G32690
- TPR.G5748
- TPR.G27468
- TPR.G4147
- TPR.G1087
- TPR.G32301
- TPR.G4924
- TPR.G38832
- TPR.G1834
- TPR.G1493
- TPR.G32975

RNA biosynthesis > transcriptional regulation > C2C2 transcription factor superfamily > GATA trancription factor families (26):
TPR.G11282, TPR.G11559, TPR.G13166, TPR.G15109, TPR.G16243, TPR.G1666, TPR.G16825, TPR.G1905, TPR.G22280, TPR.G2348, TPR.G24137, TPR.G24515, TPR.G25765, TPR.G2843, TPR.G30871, TPR.G31423, TPR.G32215, TPR.G33368, TPR.G35012, TPR.G35459, TPR.G39104, TPR.G5866, TPR.G6039, TPR.G6146, TPR.G8090,
TPR.G893

RNA biosynthesis > transcriptional regulation > C2C2 transcription factor superfamily > transcription factor (YABBY) (7):
TPR.G21090 TPR.G26495 TPR.G37676 TPR.G38485 TPR.G4209 TPR.G4635 TPR.G4969

RNA biosynthesis > transcriptional regulation > C2C2 transcription factor superfamily > transcription factor (DOF) (36):
- TPR.G30333
- TPR.G33610
- TPR.G14471
- TPR.G34394
- TPR.G30338
- TPR.G8875
- TPR.G28810
- TPR.G8806
- TPR.G2966
- TPR.G2789
- TPR.G33627
- TPR.G39203
- TPR.G11582
- TPR.G16334
- TPR.G5625
- TPR.G31039
- TPR.G4741
- TPR.G34025
- TPR.G23303
- TPR.G24243
- TPR.G39254
- TPR.G2019
- TPR.G34276
- TPR.G11969
- TPR.G18954
- TPR.G29841
- TPR.G18755
- TPR.G25321
- TPR.G30331
- TPR.G16523
- TPR.G34789
- TPR.G32537
- TPR.G29056
- TPR.G14600
- TPR.G15499
- TPR.G15915

Identifier: 15.5.1
Parent bin: RNA biosynthesis > transcriptional regulation
Child terms with annotated genes: RNA biosynthesis > transcriptional regulation > C2C2 transcription factor superfamily > transcription factor (BBX-DBB) (8); RNA biosynthesis > transcriptional regulation > C2C2 transcription factor superfamily > transcription factor (BBX-CO) (14); RNA biosynthesis > transcriptional regulation > C2C2 transcription factor superfamily > GATA trancription factor families (26); RNA biosynthesis > transcriptional regulation > C2C2 transcription factor superfamily > transcription factor (YABBY) (7); RNA biosynthesis > transcriptional regulation > C2C2 transcription factor superfamily > transcription factor (DOF) (36)
